Pathway: Homologous recombination - Melittangium boletus
KEGG pathway mbd03440
Organism: Melittangium boletus (Prokaryotes > Bacteria > Myxococcota > Melittangium)
Derived from the reference map by orthology, which does not show that the pathway is active here.
Only part of this genome's gene assignments is listed here.
Class: Genetic Information Processing > Replication and repair

Homologous recombination (HR) is essential for the accurate repair of DNA double-strand breaks (DSBs), potentially lethal lesions. HR takes place in the late S-G2 phase of the cell cycle and involves the generation of a single-stranded region of DNA, followed by strand invasion, formation of a Holliday junction, DNA synthesis using the intact strand as a template, branch migration and resolution. It is investigated that RecA/Rad51 family proteins play a central role. The breast cancer susceptibility protein Brca2 and the RecQ helicase BLM (Bloom syndrome mutated) are tumor suppressors that maintain genome integrity, at least in part, through HR.

## Genes
- MEBOL_001169: polyribonucleotide nucleotidyltransferase [K00962; EC 2.7.7.8]
- MEBOL_005832: crossover junction endodeoxyribonuclease RuvC [K01159; EC 3.1.21.10]
- MEBOL_005682: replicative DNA helicase [K02314; EC 5.6.2.3]
- MEBOL_000070: DNA polymerase I [K02335; EC 2.7.7.7]
- MEBOL_001499: DNA polymerase III subunit alpha [K02337; EC 2.7.7.7]
- MEBOL_003651: DNA polymerase III subunit beta [K02338; EC 2.7.7.7]
- MEBOL_000358: DNA polymerase III delta subunit [K02340; EC 2.7.7.7]
- MEBOL_000359: DNA polymerase III delta prime subunit [K02341; EC 2.7.7.7]
- MEBOL_005201: DNA polymerase III subunit gamma\/tau [K02343; EC 2.7.7.7]
- MEBOL_004513: single-strand DNA-binding protein [K03111]
- MEBOL_004019: ATP-dependent DNA helicase RecQ [K03169; EC 5.6.2.1]
- MEBOL_005837: Holliday junction DNA helicase RuvB [K03551; EC 5.6.2.4]
- MEBOL_000081: DNA repair protein RecO [K03584]
- MEBOL_005221: ATP-dependent DNA helicase RecQ [K03654; EC 5.6.2.4]
- MEBOL_007360: ATP-dependent DNA helicase RecQ family [K03654; EC 5.6.2.4]
- MEBOL_003696: ATP-dependent DNA helicase [K03655; EC 5.6.2.4]
- MEBOL_003773: transcriptional regulator [K03655; EC 5.6.2.4]
- MEBOL_006631: ATP-dependent DNA helicase RecG [K03655; EC 5.6.2.4]
- MEBOL_000858: helicase UvrD [K03657; EC 5.6.2.4]
- MEBOL_005070: ATP-dependent DNA helicase UvrD\/PcrA [K03657; EC 5.6.2.4]
- MEBOL_004974: primosomal protein N' [K04066; EC 5.6.2.4]
- MEBOL_008083: single-stranded-DNA-specific exonuclease [K07462; EC 3.1.-.-]
- MEBOL_000635: hypothetical protein [K16899; EC 5.6.2.4, 3.1.-.-]
